Organism: Bos taurus

Receptors in cell-cell communication lists:
- ADGRA2: listed by ConnectomeDB2025; inferred from the human pair; PMID 30477585
- PTPRJ: listed by ConnectomeDB2025; inferred from the human pair; PMID 21813734

Ligand: SDC2
Protein name: Syndecan-2